Path2Models BMID000000140961: N-Glycan biosynthesis
Organism: Burkholderia multivorans (strain ATCC 17616 / 249)
1 reaction and 1 gene.
The model assigns no subsystems; reactions are grouped by the KEGG pathway of their KEGG reaction, so a group may be only a fragment of its pathway. Arrows are two-way because the pipeline did not curate directions.

- MNXM4136 + UDP-N-acetyl-alpha-D-glucosamine(2-) ⇌ MNXM13387 + UDP in the intracellular. MNXR59987_i (EC 2.4.1.144), encoded by Bmul_0967.